A KEGG organism pathway
Organism: Haemophilus aegyptius (Prokaryotes > Bacteria > other Gammaproteobacteria > Haemophilus)
The steps and any description are KEGG's general ones. This genome's genes are matched to them by orthology.

Reaction sequence 1
1) L-Aspartate => 4-Phospho-L-aspartate. ATP + L-Aspartate <=> ADP + 4-Phospho-L-aspartate (R00480, EC 2.7.2.4). Catalysed by bifunctional aspartokinase / homoserine dehydrogenase 1: thrA (NCTC8502_02020).
2) 4-Phospho-L-aspartate => L-Aspartate 4-semialdehyde. L-Aspartate 4-semialdehyde + Orthophosphate + NADP+ <=> 4-Phospho-L-aspartate + NADPH + H+ (R02291, EC 1.2.1.11). Catalysed by aspartate-semialdehyde dehydrogenase: asd (NCTC8502_00455).
3) L-Aspartate 4-semialdehyde <=> L-Homoserine. L-Homoserine + NAD+ <=> L-Aspartate 4-semialdehyde + NADH + H+ (R01773, EC 1.1.1.3). Catalysed by bifunctional aspartokinase / homoserine dehydrogenase 1: thrA. Alternatively: L-Homoserine + NADP+ <=> L-Aspartate 4-semialdehyde + NADPH + H+ (R01775, EC 1.1.1.3). Catalysed by bifunctional aspartokinase / homoserine dehydrogenase 1: thrA.
4) L-Homoserine => O-Phospho-L-homoserine. ATP + L-Homoserine <=> ADP + O-Phospho-L-homoserine (R01771, EC 2.7.1.39). Catalysed by homoserine kinase: thrB (NCTC8502_02019).
5) O-Phospho-L-homoserine => L-Threonine. O-Phospho-L-homoserine + H2O <=> L-Threonine + Orthophosphate (R01466, EC 4.2.3.1). Catalysed by threonine synthase: thrC (NCTC8502_02018).

Reaction sequence 2
1) 3-Phospho-D-glycerate <=> 3-Phosphonooxypyruvate. 3-Phospho-D-glycerate + NAD+ <=> 3-Phosphonooxypyruvate + NADH + H+ (R01513, EC 1.1.1.95). Catalysed by D-3-phosphoglycerate dehydrogenase / 2-oxoglutarate reductase: serA (NCTC8502_00670).
2) 3-Phosphonooxypyruvate <=> O-Phospho-L-serine. O-Phospho-L-serine + 2-Oxoglutarate <=> 3-Phosphonooxypyruvate + L-Glutamate (R04173, EC 2.6.1.52). Catalysed by phosphoserine aminotransferase: serC (NCTC8502_01295).
3) O-Phospho-L-serine => L-Serine. O-Phospho-L-serine + H2O <=> L-Serine + Orthophosphate (R00582, EC 3.1.3.3). Catalysed by phosphoserine phosphatase: serB (NCTC8502_02048).

Further reactions
L-Aspartate 4-semialdehyde => L-2,4-Diaminobutanoate. L-Glutamate + L-Aspartate 4-semialdehyde <=> 2-Oxoglutarate + L-2,4-Diaminobutanoate (R06977, EC 2.6.1.76). Catalysed by diaminobutyrate-2-oxoglutarate transaminase: dat (NCTC8502_00045).
Glycine <=> L-Serine. 5,10-Methylenetetrahydrofolate + Glycine + H2O <=> Tetrahydrofolate + L-Serine (R00945, EC 2.1.2.1). Catalysed by glycine hydroxymethyltransferase: glyA (NCTC8502_00113).
L-Serine => Pyruvate. L-Serine <=> Pyruvate + Ammonia (R00220, EC 4.3.1.17, 4.3.1.19). Catalysed by L-serine dehydratase: sdaA (NCTC8502_00934); threonine dehydratase: ilvA (NCTC8502_00318).
Dihydrolipoylprotein => Lipoylprotein. Dihydrolipoylprotein + NAD+ <=> Lipoylprotein + NADH + H+ (R03815, EC 1.8.1.4). Catalysed by dihydrolipoyl dehydrogenase: lpdA (NCTC8502_01805).
L-2,4-Diaminobutanoate => 1,3-Diaminopropane. L-2,4-Diaminobutanoate <=> 1,3-Diaminopropane + CO2 (R07650, EC 4.1.1.86). Catalysed by L-2,4-diaminobutyrate decarboxylase: ddc (NCTC8502_00048).
L-Allothreonine => L-2-Amino-3-oxobutanoic acid. L-Allothreonine + NADP+ <=> L-2-Amino-3-oxobutanoic acid + NADPH + H+ (R10851, EC 1.1.1.381). Catalysed by 3-hydroxy acid dehydrogenase / malonic semialdehyde reductase: ydfG (NCTC8502_01636).
L-Threonine => 2-Oxobutanoate. L-Threonine <=> 2-Oxobutanoate + Ammonia (R00996, EC 4.3.1.19). Catalysed by threonine dehydratase: ilvA.
L-Serine => Phosphatidylserine. CDP-diacylglycerol + L-Serine <=> CMP + Phosphatidylserine (R01800, EC 2.7.8.8). Catalysed by CDP-diacylglycerol---serine O-phosphatidyltransferase: pssA (NCTC8502_00715).
L-Serine => L-Tryptophan. L-Serine + Indoleglycerol phosphate <=> L-Tryptophan + D-Glyceraldehyde 3-phosphate + H2O (R02722, EC 4.2.1.20). Catalysed by tryptophan synthase alpha chain: trpA (NCTC8502_01638); tryptophan synthase beta chain: trpB (NCTC8502_01637).
D-Glycerate <=> Hydroxypyruvate. D-Glycerate + NAD+ <=> Hydroxypyruvate + NADH + H+ (R01388, EC 1.1.1.29). Catalysed by glycerate dehydrogenase: NCTC8502_01524.
D-Glycerate => 2-Phospho-D-glycerate. D-Glycerate + ATP <=> 2-Phospho-D-glycerate + ADP (R08572, EC 2.7.1.165). Catalysed by glycerate 2-kinase: glxK (NCTC8502_02023).
2-Phospho-D-glycerate <=> 3-Phospho-D-glycerate (R01518, EC 5.4.2.11). Catalysed by 2,3-bisphosphoglycerate-dependent phosphoglycerate mutase: gpmA (NCTC8502_00299).

Name of this pathway: Glycine, serine and threonine metabolism - Haemophilus aegyptius
KEGG pathway haeg00260
Class: Metabolism > Amino acid metabolism

Modules complete in this genome
Serine biosynthesis, glycerate-3P => serine (M00020)
Threonine biosynthesis, aspartate => homoserine => threonine (M00018)
